NAD(+) biosynthesis in Nereida ignava

Class: Cofactor biosynthesis. Proteins placed by automatic annotation (unreviewed entries).

Sub-pathway: nicotinate D-ribonucleotide from nicotinate
Step 1 of 1: nicotinate phosphoribosyltransferase (EC 6.3.4.21). Genes: pncB (NIG5292_01273, A0A0U1NKH9)
  5-phospho-alpha-D-ribose 1-diphosphate + nicotinate + ATP + H2O = nicotinate beta-D-ribonucleotide + ADP + phosphate + diphosphate [RHEA:36163]

Sub-pathway: deamido-NAD(+) from nicotinate D-ribonucleotide
Step 1 of 1: nicotinate-nucleotide adenylyltransferase (EC 2.7.7.18). Genes: nadD (NIG5292_01600, A0A0U1NLD3)
  nicotinate beta-D-ribonucleotide + ATP + H(+) = deamido-NAD(+) + diphosphate [RHEA:22860]

Sub-pathway: NAD(+) from deamido-NAD(+) (L-Gln route)
Step 1 of 1: NAD(+) synthase (glutamine-hydrolyzing) (EC 6.3.5.1). Genes: nadE (NIG5292_01590, A0A0U1NLC2)
  deamido-NAD(+) + L-glutamine + ATP + H2O = L-glutamate + AMP + diphosphate + NAD(+) + H(+) [RHEA:24384]

Sub-pathway: quinolinate from L-kynurenine
Step 2 of 3: kynureninase (EC 3.7.1.3). Genes: kynU (NIG5292_00257, A0A0U1NHM2)
  3-hydroxy-L-kynurenine + H2O = 3-hydroxyanthranilate + L-alanine + H(+) [RHEA:25143]
  L-kynurenine + H2O = anthranilate + L-alanine + H(+) [RHEA:16813]
